Fatty acid biosynthesis in Fusarium heterosporum

Class: Lipid metabolism. Proteins placed by automatic annotation (unreviewed entries).

Member: very-long-chain (3R)-3-hydroxyacyl-CoA dehydratase (EC 4.2.1.134). Genes: FHETE_5171 (A0A8H5TB07), FHETE_3648 (A0A8H5WWE1)
  a very-long-chain (3R)-3-hydroxyacyl-CoA = a very-long-chain (2E)-enoyl-CoA + H2O [RHEA:45812]
Member: very-long-chain 3-oxoacyl-CoA reductase (EC 1.1.1.330). Genes: FHETE_5420 (A0A8H5T9J8)
  a very-long-chain (3R)-3-hydroxyacyl-CoA + NADP(+) = a very-long-chain 3-oxoacyl-CoA + NADPH + H(+) [RHEA:48680]
